A KEGG organism pathway
Organism: Qingshengfaniella alkalisoli (Prokaryotes > Bacteria > Alphaproteobacteria > Qingshengfaniella)
Projected from a reference pathway through KEGG orthologs, so not all of it need apply to this organism.

## Reaction sequence 1
1. Pyruvate => (S)-2-Acetolactate. (S)-2-Acetolactate + CO2 <=> 2 Pyruvate (R00226, EC 2.2.1.6). Catalysed by acetolactate synthase I/II/III large subunit: FPZ52_05160, FPZ52_14040, FPZ52_03880, FPZ52_14125; acetolactate synthase I/III small subunit: ilvN (FPZ52_03875).
2. (S)-2-Acetolactate <=> 3-Hydroxy-3-methyl-2-oxobutanoic acid (R05071, EC 1.1.1.86). Catalysed by ketol-acid reductoisomerase: ilvC (FPZ52_05365).
3. 3-Hydroxy-3-methyl-2-oxobutanoic acid <=> (R)-2,3-Dihydroxy-3-methylbutanoate. (R)-2,3-Dihydroxy-3-methylbutanoate + NADP+ <=> 3-Hydroxy-3-methyl-2-oxobutanoic acid + NADPH + H+ (R04440, EC 1.1.1.86). Catalysed by ketol-acid reductoisomerase: ilvC.
Alternative to steps 2-3: (S)-2-Acetolactate => (R)-2,3-Dihydroxy-3-methylbutanoate. (R)-2,3-Dihydroxy-3-methylbutanoate + NADP+ <=> (S)-2-Acetolactate + NADPH + H+ (R04439, EC 1.1.1.86). Catalysed by ketol-acid reductoisomerase: ilvC.
4. (R)-2,3-Dihydroxy-3-methylbutanoate => 3-Methyl-2-oxobutanoic acid. (R)-2,3-Dihydroxy-3-methylbutanoate <=> 3-Methyl-2-oxobutanoic acid + H2O (R04441, EC 4.2.1.9). Catalysed by dihydroxy-acid dehydratase: ilvD (FPZ52_10025).
5. 3-Methyl-2-oxobutanoic acid => L-Valine. L-Valine + 2-Oxoglutarate <=> 3-Methyl-2-oxobutanoic acid + L-Glutamate (R01214, EC 2.6.1.42). Catalysed by branched-chain amino acid aminotransferase: FPZ52_10635, FPZ52_08600.
6. New starting compound: 2-Oxobutanoate => (S)-2-Aceto-2-hydroxybutanoate. Pyruvate + 2-Oxobutanoate <=> (S)-2-Aceto-2-hydroxybutanoate + CO2 (R08648, EC 2.2.1.6). Catalysed by acetolactate synthase I/II/III large subunit: FPZ52_05160, FPZ52_14040, FPZ52_03880, FPZ52_14125; acetolactate synthase I/III small subunit: ilvN.
7. (S)-2-Aceto-2-hydroxybutanoate <=> (R)-3-Hydroxy-3-methyl-2-oxopentanoate (R05069, EC 1.1.1.86). Catalysed by ketol-acid reductoisomerase: ilvC.
8. (R)-3-Hydroxy-3-methyl-2-oxopentanoate <=> (R)-2,3-Dihydroxy-3-methylpentanoate. (R)-2,3-Dihydroxy-3-methylpentanoate + NADP+ <=> (R)-3-Hydroxy-3-methyl-2-oxopentanoate + NADPH + H+ (R05068, EC 1.1.1.86). Catalysed by ketol-acid reductoisomerase: ilvC.
9. (R)-2,3-Dihydroxy-3-methylpentanoate => (S)-3-Methyl-2-oxopentanoic acid. (R)-2,3-Dihydroxy-3-methylpentanoate <=> (S)-3-Methyl-2-oxopentanoic acid + H2O (R05070, EC 4.2.1.9). Catalysed by dihydroxy-acid dehydratase: ilvD.
10. (S)-3-Methyl-2-oxopentanoic acid => L-Isoleucine. L-Isoleucine + 2-Oxoglutarate <=> (S)-3-Methyl-2-oxopentanoic acid + L-Glutamate (R02199, EC 2.6.1.42). Catalysed by branched-chain amino acid aminotransferase: FPZ52_10635, FPZ52_08600.

## Reaction sequence 2
1. 3-Methyl-2-oxobutanoic acid + Acetyl-CoA => alpha-Isopropylmalate. alpha-Isopropylmalate + CoA <=> Acetyl-CoA + 3-Methyl-2-oxobutanoic acid + H2O (R01213, EC 2.3.3.13). Catalysed by 2-isopropylmalate synthase: FPZ52_03510, FPZ52_08220.
2. alpha-Isopropylmalate <=> (2R,3S)-3-Isopropylmalate. alpha-Isopropylmalate <=> 2-Isopropylmaleate + H2O (R03968, EC 4.2.1.33). Catalysed by 3-isopropylmalate/(R)-2-methylmalate dehydratase large subunit: leuC (FPZ52_16365); 3-isopropylmalate/(R)-2-methylmalate dehydratase small subunit: leuD (FPZ52_16375). Then: (2R,3S)-3-Isopropylmalate <=> 2-Isopropylmaleate + H2O (R04001, EC 4.2.1.33). Catalysed by 3-isopropylmalate/(R)-2-methylmalate dehydratase large subunit: leuC; 3-isopropylmalate/(R)-2-methylmalate dehydratase small subunit: leuD.
3. (2R,3S)-3-Isopropylmalate => 4-Methyl-2-oxopentanoate. (2R,3S)-3-Isopropylmalate + NAD+ <=> (2S)-2-Isopropyl-3-oxosuccinate + NADH + H+ (R04426, EC 1.1.1.85). Catalysed by 3-isopropylmalate dehydrogenase: leuB (FPZ52_16385). Then: 4-Methyl-2-oxopentanoate + CO2 <=> (2S)-2-Isopropyl-3-oxosuccinate (R01652). Non-enzymatic.

## Reaction sequence 3 (genes listed for only part of it)
1. Pyruvate => (R)-2-Methylmalate. Reaction R07399. No gene is listed for this step.
2. (R)-2-Methylmalate => 2-Methylmaleate. (R)-2-Methylmalate <=> 2-Methylmaleate + H2O (R03896, EC 4.2.1.35). Catalysed by 3-isopropylmalate/(R)-2-methylmalate dehydratase large subunit: leuC; 3-isopropylmalate/(R)-2-methylmalate dehydratase small subunit: leuD.
3. 2-Methylmaleate => D-erythro-3-Methylmalate. 2-Methylmaleate + H2O <=> D-erythro-3-Methylmalate (R03898, EC 4.2.1.35). Catalysed by 3-isopropylmalate/(R)-2-methylmalate dehydratase large subunit: leuC; 3-isopropylmalate/(R)-2-methylmalate dehydratase small subunit: leuD.
4. D-erythro-3-Methylmalate => 2-Oxobutanoate. 2-Oxobutanoate + CO2 + NADH + H+ <=> D-erythro-3-Methylmalate + NAD+ (R00994, EC 1.1.1.85). Catalysed by 3-isopropylmalate dehydrogenase: leuB.

## Further reactions
L-Threonine => 2-Oxobutanoate. L-Threonine <=> 2-Oxobutanoate + Ammonia (R00996, EC 4.3.1.19). Catalysed by threonine dehydratase: ilvA (FPZ52_17295), FPZ52_10785, eutB (FPZ52_11015), FPZ52_02790.
3-Methyl-2-oxobutanoic acid => L-Valine. L-Valine + H2O + NAD+ <=> 3-Methyl-2-oxobutanoic acid + Ammonia + NADH + H+ (R01434, EC 1.4.1.9). Catalysed by leucine dehydrogenase: FPZ52_16210.
(S)-3-Methyl-2-oxopentanoic acid => L-Isoleucine. L-Isoleucine + NAD+ + H2O <=> (S)-3-Methyl-2-oxopentanoic acid + Ammonia + NADH + H+ (R02196, EC 1.4.1.9). Catalysed by leucine dehydrogenase: FPZ52_16210.
L-Leucine <=> 4-Methyl-2-oxopentanoate. L-Leucine + H2O + NAD+ <=> 4-Methyl-2-oxopentanoate + Ammonia + NADH + H+ (R01088, EC 1.4.1.9). Catalysed by leucine dehydrogenase: FPZ52_16210.
L-Leucine <=> 4-Methyl-2-oxopentanoate. L-Leucine + 2-Oxoglutarate <=> 4-Methyl-2-oxopentanoate + L-Glutamate (R01090, EC 2.6.1.42). Catalysed by branched-chain amino acid aminotransferase: FPZ52_10635, FPZ52_08600.

## Compounds on the reference map, across all species
Pyruvate; Acetyl-CoA; 2-Oxobutanoate; L-Leucine; 3-Methyl-2-oxobutanoic acid; L-Valine; L-Threonine; 4-Methyl-2-oxopentanoate; L-Isoleucine; (S)-3-Methyl-2-oxopentanoic acid; 2-Methylmaleate; alpha-Isopropylmalate; (R)-2-Methylmalate; 2-Isopropylmaleate; 3-Hydroxy-3-methyl-2-oxobutanoic acid; (2S)-2-Isopropyl-3-oxosuccinate; (R)-2,3-Dihydroxy-3-methylbutanoate; (2R,3S)-3-Isopropylmalate; (S)-2-Aceto-2-hydroxybutanoate; (R)-2,3-Dihydroxy-3-methylpentanoate; (S)-2-Acetolactate; D-erythro-3-Methylmalate; (R)-3-Hydroxy-3-methyl-2-oxopentanoate

Name of this pathway: Valine, leucine and isoleucine biosynthesis - Qingshengfaniella alkalisoli
KEGG pathway lit00290
Class: Metabolism > Amino acid metabolism

## Modules complete in this genome
Valine/isoleucine biosynthesis, pyruvate => valine / 2-oxobutanoate => isoleucine (M00019)
Isoleucine biosynthesis, threonine => 2-oxobutanoate => isoleucine (M00570)
Leucine biosynthesis, 2-oxoisovalerate => 2-oxoisocaproate (M00432)

## Related pathways
Glycine, serine and threonine metabolism; Valine, leucine and isoleucine degradation; Pyruvate metabolism
